Organism: Mizuhopecten yessoensis. Proteins placed by automatic annotation (unreviewed entries).

Member: diacylglycerol O-acyltransferase (EC 2.3.1.20); long-chain-alcohol O-fatty-acyltransferase (EC 2.3.1.75). Genes: KP79_PYT07826 (A0A210Q8G4)
  an acyl-CoA + a 1,2-diacyl-sn-glycerol = a triacyl-sn-glycerol + CoA [RHEA:10868]
  a long chain fatty alcohol + a fatty acyl-CoA = a long-chain alcohol wax ester + CoA [RHEA:38443]

Pathway: triacylglycerol biosynthesis (glycerolipid metabolism) in Mizuhopecten yessoensis.
